One subsystem of EMBL GEMs Caenispirillum salinarum AK4, a genome-scale metabolic model of Caenispirillum salinarum AK4: 20 reactions and 27 genes.
The model file names no subsystems; reactions are grouped by the subsystem or pathway that their identifiers have in BiGG, VMH, KEGG or MetaCyc, so a group may be only a fragment of its pathway.

1. 3-deoxy-D-arabino-heptulosonate 7-phosphate synthetase, EC 2.5.1.54
   D-Erythrose 4-phosphate + H2O + Phosphoenolpyruvate → 2-Dehydro-3-deoxy-D-arabino-heptonate 7-phosphate + Phosphate  (cytosol)
   Genes: WP_043644502.1

2. 3-dehydroquinate synthase, EC 4.2.3.4
   2-Dehydro-3-deoxy-D-arabino-heptonate 7-phosphate → 3-Dehydroquinate + Phosphate  (cytosol)
   Genes: WP_009542519.1

3. 3-dehydroquinate dehydratase, irreversible, EC 4.2.1.10
   3-Dehydroquinate → 3-Dehydroshikimate + H2O  (cytosol)
   Genes: WP_009539340.1

4. Shikimate dehydrogenase, EC 1.1.1.282
   3-Dehydroshikimate + H+ + NADPH ⇌ NADP+ + Shikimate  (cytosol)
   Genes: WP_009539415.1

5. Shikimate kinase, EC 2.7.1.71
   ATP + Shikimate → ADP + H+ + Shikimate 5-phosphate  (cytosol)
   Genes: WP_009542518.1

6. 3-phosphoshikimate 1-carboxyvinyltransferase, EC 2.5.1.19
   Phosphoenolpyruvate + Shikimate 5-phosphate ⇌ 5-O-(1-Carboxyvinyl)-3-phosphoshikimate + Phosphate  (cytosol)
   Genes: WP_043643070.1

7. Chorismate synthase, EC 4.2.3.5
   5-O-(1-Carboxyvinyl)-3-phosphoshikimate → Chorismate + Phosphate  (cytosol)
   Genes: WP_009540395.1

8. Anthranilate synthase, EC 4.1.3.27
   Chorismate + L-Glutamine → Anthranilate + L-Glutamate + H+ + Pyruvate  (cytosol)
   Genes: WP_043643593.1 or (WP_009540247.1 and WP_009541620.1)

9. Anthranilate phosphoribosyltransferase, EC 2.4.2.18
   Anthranilate + 5-Phospho-alpha-D-ribose 1-diphosphate → Diphosphate + N-(5-Phospho-D-ribosyl)anthranilate  (cytosol)
   Genes: WP_009540248.1

10. Phosphoribosylanthranilate isomerase (irreversible), EC 5.3.1.24
   N-(5-Phospho-D-ribosyl)anthranilate → 1-(2-Carboxyphenylamino)-1-deoxy-D-ribulose 5-phosphate  (cytosol)
   Genes: WP_009541734.1

11. Indole-3-glycerol-phosphate synthase, EC 4.1.1.48
   1-(2-Carboxyphenylamino)-1-deoxy-D-ribulose 5-phosphate + H+ → C'-(3-Indolyl)-glycerol 3-phosphate + CO2 + H2O  (cytosol)
   Genes: WP_009540249.1

12. Tryptophan synthase (indoleglycerol phosphate), EC 4.2.1.20
   C'-(3-Indolyl)-glycerol 3-phosphate + L-Serine → Glyceraldehyde 3-phosphate + H2O + L-Tryptophan  (cytosol)
   Genes: WP_009541720.1 and WP_009541721.1

13. Tryptophan synthase (indoleglycerol phosphate), EC 4.2.1.20
   C'-(3-Indolyl)-glycerol 3-phosphate → Glyceraldehyde 3-phosphate + Indole  (cytosol)
   Genes: WP_009541720.1

14. Tryptophan synthase (indole), EC 4.2.1.20
   Indole + L-Serine → H2O + L-Tryptophan  (cytosol)
   Genes: WP_009540710.1 or WP_009541721.1

15. Phenylalanine transaminase, EC 2.6.1.9
   2-Oxoglutarate + L-Phenylalanine ⇌ L-Glutamate + Phenylpyruvate  (cytosol)
   Genes: WP_009540702.1 or WP_009541114.1 or WP_009541743.1 or WP_009542191.1 or WP_009542372.1 or WP_009542403.1 or WP_052000032.1

16. Tyrosine transaminase, EC 2.6.1.1, 2.6.1.5, 2.6.1.57
   2-Oxoglutarate + L-Tyrosine ⇌ 3-(4-Hydroxyphenyl)pyruvate + L-Glutamate  (cytosol)
   Genes: WP_009540702.1 or WP_009541114.1 or WP_009541743.1 or WP_009542191.1 or WP_052000032.1

17. Chorismate mutase, EC 5.4.99.5
   Chorismate → Prephenate  (cytosol)
   Genes: WP_083875872.1

18. Prephenate dehydrogenase, EC 1.3.1.12
   NAD+ + Prephenate → 3-(4-Hydroxyphenyl)pyruvate + CO2 + NADH  (cytosol)
   Genes: WP_009541115.1 or WP_043643070.1

19. Prephenate dehydratase, EC 4.2.1.91
   H+ + Prephenate → CO2 + H2O + Phenylpyruvate  (cytosol)
   Genes: WP_009540439.1 or WP_083875872.1

20. Indole 3 pyruvate decarboxylase, EC 4.1.1.74
   H+ + Indolepyruvate ⇌ CO2 + Indole 3 acetaldehyde  (cytosol)
   Genes: WP_009542729.1

Subsystem: Tyrosine, Tryptophan, and Phenylalanine Metabolism